# Secondary metabolism > terpenoids > mevalonate pathway > 3-hydroxy-3-methylglutaryl-CoA synthase

Organism: Eragrostis curvula
Source: MapMan bin assignment (PLAZA 5.0)

Genes assigned to this bin (2):
- EJB05_08244
- EJB05_42297

Identifier: 9.1.1.2
Parent bin: Secondary metabolism > terpenoids > mevalonate pathway
